A KEGG organism pathway
Organism: Leptospira kmetyi (Prokaryotes > Bacteria > Spirochaetota > Leptospira)
Projected from a reference pathway through KEGG orthologs, so not all of it need apply to this organism.

Reactions
* L-Selenocysteine => L-Alanine + Hydrogen selenide. L-Selenocysteine + Reduced acceptor <=> Hydrogen selenide + L-Alanine + Acceptor (R03599, EC 4.4.1.16). Catalysed by cysteine desulfurase / selenocysteine lyase: EFP84_00345, EFP84_07265, EFP84_20530.
* Selenate => Adenylyl selenate. ATP + Selenate <=> Diphosphate + Adenylyl selenate (R04929, EC 2.7.7.4). Catalysed by sulfate adenylyltransferase subunit 1: cysN (EFP84_10290); sulfate adenylyltransferase subunit 2: cysD (EFP84_10295).
* L-Selenocysteine => L-Selenocystathionine. O-Phosphorylhomoserine + L-Selenocysteine <=> L-Selenocystathionine + Orthophosphate (R04944, EC 2.5.1.48). Catalysed by cystathionine gamma-synthase: EFP84_11380.
* Selenohomocysteine => L-Selenomethionine. Selenohomocysteine + 5-Methyltetrahydropteroyltri-L-glutamate <=> L-Selenomethionine + Tetrahydropteroyltri-L-glutamate (R09365, EC 2.1.1.13). Catalysed by 5-methyltetrahydrofolate--homocysteine methyltransferase: EFP84_18555.
* L-Selenomethionine => Selenomethionyl-tRNA(Met). ATP + L-Selenomethionine + tRNA(Met) <=> AMP + Diphosphate + Selenomethionyl-tRNA(Met) (R04773, EC 6.1.1.10). Catalysed by methionyl-tRNA synthetase: EFP84_08410.
* L-Selenocysteine => L-Selenocystathionine. O-Succinyl-L-homoserine + L-Selenocysteine <=> L-Selenocystathionine + Succinate (R04946, EC 2.5.1.48). Catalysed by cystathionine gamma-synthase: EFP84_11380.
* Selenite => Hydrogen selenide. Hydrogen selenide + 3 NADP+ + 3 H2O <=> Selenite + 3 NADPH + 5 H+ (R03596, EC 1.8.1.9). Catalysed by thioredoxin reductase (NADPH): trxB (EFP84_02865).
* Methylselenic acid => Methaneselenol. 2 NADPH + 2 H+ + Methylselenic acid <=> 2 NADP+ + 2 H2O + Methaneselenol (R09372, EC 1.8.1.9). Catalysed by thioredoxin reductase (NADPH): trxB.

This pathway is Selenocompound metabolism - Leptospira kmetyi.
KEGG pathway lkm00450
Class: Metabolism > Metabolism of other amino acids
